GMP biosynthesis in Gillisia limnaea DSM 15749

Class: Purine metabolism. Proteins placed by automatic annotation (unreviewed entries).

Sub-pathway: GMP from XMP (L-Gln route)
Step 1 of 1: GMP synthase (glutamine-hydrolyzing) (EC 6.3.5.2). Genes: guaA (Gilli_3213, H2BUE2)
  XMP + L-glutamine + ATP + H2O = GMP + L-glutamate + AMP + diphosphate + 2 H(+) [RHEA:11680]
